Protein biosynthesis > ribosome biogenesis > rRNA biosynthesis > post-transcriptional rRNA modification > pseudouridylation > H/ACA small nucleolar ribonucleoprotein (snoRNP) rRNA pseudouridylation complex
Capsicum annuum, MapMan bin assignment (PLAZA 5.0)

Identifier: 17.1.1.2.2.1
Parent bin: Protein biosynthesis > ribosome biogenesis > rRNA biosynthesis > post-transcriptional rRNA modification > pseudouridylation
Child terms with annotated genes: Protein biosynthesis > ribosome biogenesis > rRNA biosynthesis > post-transcriptional rRNA modification > pseudouridylation > H/ACA small nucleolar ribonucleoprotein (snoRNP) rRNA pseudouridylation complex > pseudouridine synthase component Nap57/CBF5 (1); Protein biosynthesis > ribosome biogenesis > rRNA biosynthesis > post-transcriptional rRNA modification > pseudouridylation > H/ACA small nucleolar ribonucleoprotein (snoRNP) rRNA pseudouridylation complex > core component Gar1 (1); Protein biosynthesis > ribosome biogenesis > rRNA biosynthesis > post-transcriptional rRNA modification > pseudouridylation > H/ACA small nucleolar ribonucleoprotein (snoRNP) rRNA pseudouridylation complex > core component Nop10 (3); Protein biosynthesis > ribosome biogenesis > rRNA biosynthesis > post-transcriptional rRNA modification > pseudouridylation > H/ACA small nucleolar ribonucleoprotein (snoRNP) rRNA pseudouridylation complex > non-core component Nhp2/Naf1 (2)

Protein biosynthesis > ribosome biogenesis > rRNA biosynthesis > post-transcriptional rRNA modification > pseudouridylation > H/ACA small nucleolar ribonucleoprotein (snoRNP) rRNA pseudouridylation complex > pseudouridine synthase component Nap57/CBF5 (1):
- CAN.G809.54

Protein biosynthesis > ribosome biogenesis > rRNA biosynthesis > post-transcriptional rRNA modification > pseudouridylation > H/ACA small nucleolar ribonucleoprotein (snoRNP) rRNA pseudouridylation complex > core component Gar1 (1):
- CAN.G960.49

Protein biosynthesis > ribosome biogenesis > rRNA biosynthesis > post-transcriptional rRNA modification > pseudouridylation > H/ACA small nucleolar ribonucleoprotein (snoRNP) rRNA pseudouridylation complex > core component Nop10 (3):
CAN.G304.1, CAN.G1366.15, CAN.G812.22

Protein biosynthesis > ribosome biogenesis > rRNA biosynthesis > post-transcriptional rRNA modification > pseudouridylation > H/ACA small nucleolar ribonucleoprotein (snoRNP) rRNA pseudouridylation complex > non-core component Nhp2/Naf1 (2):
- CAN.G78.83
- CAN.G996.7
